Galactose metabolism in Novosphingobium resinovorum

Class: Carbohydrate metabolism. Proteins placed by automatic annotation (unreviewed entries).

Member: UDP-glucose 4-epimerase (EC 5.1.3.2). Genes: BES08_11980 (A0A1D8A5L0)
  UDP-alpha-D-glucose = UDP-alpha-D-galactose [RHEA:22168]
